Organism: Companilactobacillus zhachilii. Proteins placed by automatic annotation (unreviewed entries).

Sub-pathway: S-adenosyl-L-methionine from L-methionine
Step 1 of 1: methionine adenosyltransferase (EC 2.5.1.6). Genes: metK (D1B17_08280, A0A386PRR2)
  L-methionine + ATP + H2O = S-adenosyl-L-methionine + phosphate + diphosphate [RHEA:21080]

Pathway: S-adenosyl-L-methionine biosynthesis (amino-acid biosynthesis) in Companilactobacillus zhachilii.
